Organism: Proteiniclasticum QWL-01, genome GCF_029590275.1 (Clostridia); 15 of 20 orthologous groups of one pathway present.

- PurF, Glutamine phosphoribosylpyrophosphate amidotransferase (COG0034; EC 2.4.2.14): P6M73_RS09590 (WP_277852836.1, 465 aa)
- PurD, Phosphoribosylamine-glycine ligase (COG0151; EC 6.3.4.13): P6M73_RS09570 (WP_277852832.1, 415 aa)
- PurN, Folate-dependent phosphoribosylglycinamide formyltransferase (COG0299; EC 2.1.2.2): P6M73_RS09580 (WP_277852834.1, 217 aa)
- PurT, Formate-dependent phosphoribosylglycinamide formyltransferase (COG0027; EC 2.1.2.-): P6M73_RS08160 (WP_277855615.1, 398 aa)
- PurL1, Phosphoribosylformylglycinamidine (FGAM) synthase, synthetase domain (COG0046; EC 6.3.5.3): P6M73_RS09605 (WP_277852839.1, 1241 aa)
- PurL2, Phosphoribosylformylglycinamidine (FGAM) synthase, glutamine amidotransferase domain (COG0047; EC 6.3.5.3): P6M73_RS09605 (WP_277852839.1, 1241 aa)
- PurM, Phosphoribosylaminoimidazole (AIR) synthetase (COG0150; EC 6.3.3.1): P6M73_RS09585 (WP_277852835.1, 336 aa)
- PurE, Phosphoribosylcarboxyaminoimidazole (NCAIR) mutase (COG0041; EC 5.4.99.18): P6M73_RS09600 (WP_277852838.1, 159 aa)
- PurC, Phosphoribosylaminoimidazole-succinocarboxamide (SAICAR) synthase (COG0152; EC 6.3.2.6): P6M73_RS09595 (WP_277852837.1, 240 aa)
- PurB, Adenylosuccinate lyase (COG0015; EC 4.3.2.2): P6M73_RS09290 (WP_277852778.1, 476 aa)
- PurH, Phosphoribosylaminoimidazolecarboxamide formyltransferase (AICAR transformylase) (COG0138; EC 2.1.2.3): P6M73_RS09575 (WP_277852833.1, 509 aa)
- PurA, Adenylosuccinate synthase (COG0104; EC 6.3.4.4): P6M73_RS00305 (WP_277854197.1, 425 aa)
- GuaB, IMP dehydrogenase/GMP reductase (COG0516; EC 1.1.1.205): P6M73_RS13585 (WP_277853570.1, 485 aa)
- GuaA1, GMP synthase, glutamine amidotransferase domain (COG0518; EC 6.3.5.2): P6M73_RS13580 (WP_277853569.1, 511 aa)
- GuaA2, GMP synthase, PP-ATPase domain/subunit (COG0519; EC 6.3.5.2): P6M73_RS13580 (WP_277853569.1, 511 aa)
Not found in this genome: PurU (COG0788), PurS (COG1828), PurK (COG0026), PurP (COG1759), PurO (COG3363)

Pathway or system: Purine biosynthesis.
